Organism: Rattus norvegicus (translated from human by orthology)
Evidence: text mining, prediction, high-throughput screens or automatic expansion of pathway diagrams; not curated as such by hand

Text-mined or predicted regulation:
- Transcription factors without a cited paper, each regulates transcription of [this gene product]: A0A0G2JXN7, A6HIJ2, Runx3 [ARACNe-GTEx, ReMap, DoRothEA confidence C]; A0A8I5ZMQ8, Egr1, Esr1, Ets1, Fos, Gata2, Hnf4a, Mitf, Prdm14, Tal1 [PAZAR, DoRothEA confidence D]; A0A8I6AKC1 [ARACNe-GTEx, HOCOMOCO, ReMap, DoRothEA confidence B]; A6KCI3, Atf7, Bach2, Batf, Bcl6, Bhlhe40, Crem, E2f5, Ebf1, Lyl1, Mafg, Mef2a, Pax5, Rbpj, Sox10, Sox6 [ReMap, DoRothEA confidence D]; Bcl11a [HOCOMOCO, ReMap, DoRothEA confidence C]; Foxa1 [JASPAR, PAZAR, DoRothEA confidence C]

Target: A6JSC3
Identifier: A6JSC3